EMBL GEMs Porphyrobacter donghaensis CCH1 A1: Murein Biosynthesis
Organism: Porphyrobacter donghaensis CCH1 A1
6 reactions and 3 genes.
The model file names no subsystems; reactions are grouped by the subsystem or pathway that their identifiers have in BiGG, VMH, KEGG or MetaCyc, so a group may be only a fragment of its pathway.

- H2O + Two linked disacharide pentapeptide and tripeptide murein units (uncrosslinked, middle of chain) → D-Alanine + Two linked disacharide tetrapeptide and tripeptide murein units (uncrosslinked, middle of chain) in the periplasm. Murein D,D-carboxypeptidase (murein5p3p) (periplasm) (EC 3.4.16.4), encoded by WP_073978083.1.
- 2 Undecaprenyl-diphospho-N-acetylmuramoyl-(N-acetylglucosamine)-L-ala-D-glu-meso-2,6-diaminopimeloyl-D-ala-D-ala [cytosol] → 2 H+ [cytosol] + 2 Undecaprenyl diphosphate [cytosol] + Two linked disacharide pentapeptide murein units (uncrosslinked, middle of chain) [periplasm]. Murein polymerizing transglycosylase, encoded by WP_073974858.1 or WP_073975115.1.
- Two linked disacharide pentapeptide murein units (uncrosslinked, middle of chain) → D-Alanyl-D-alanine + Two disacharide linked murein units, pentapeptide corsslinked tripeptide (A2pm->A2pm) (middle of chain) in the periplasm. Murein crosslinking transpeptidase 1B:(A2pm->A2pm) (periplasm), no gene assigned.
- H2O + Two disacharide linked murein units, pentapeptide corsslinked tripeptide (A2pm->A2pm) (middle of chain) → D-Alanyl-D-alanine + Two disacharide linked murein units, tripeptide crosslinked tripeptide (A2pm->A2pm) (middle of chain) in the periplasm. Murein L,D-carboxypeptidase (murein5px3p) (periplasm) (EC 3.4.17.13), no gene assigned.
- H2O + Two linked disacharide pentapeptide murein units (uncrosslinked, middle of chain) → D-Alanine + Two linked disacharide pentapeptide and tetrapeptide murein units (uncrosslinked, middle of chain) in the periplasm. Murein D,D-carboxypeptidase (murein5p5p) (periplasm) (EC 3.4.16.4), encoded by WP_073978083.1.
- H2O + Two linked disacharide pentapeptide and tetrapeptide murein units (uncrosslinked, middle of chain) → D-Alanine + Two linked disacharide tetrapeptide murein units (uncrosslinked, middle of chain) in the periplasm. Murein D,D-carboxypeptidase (murein5p4p) (periplasm) (EC 3.4.16.4), encoded by WP_073978083.1.

Genes: WP_073978083.1, WP_073974858.1, WP_073975115.1